Aminoacyl-tRNA biosynthesis - Candidatus Beckwithbacteria bacterium GW2011_GWC1_49_16
KEGG pathway mib00970
Organism: Candidatus Beckwithbacteria bacterium GW2011_GWC1_49_16 (Prokaryotes > Bacteria > Bacteria incertae sedis > Bacteria candidate phyla)
The steps and any description are KEGG's general ones. This genome's genes are matched to them by orthology.
Class: Genetic Information Processing > Translation

Reactions
L-Tyrosine => L-Tyrosyl-tRNA(Tyr). ATP + L-Tyrosine + tRNA(Tyr) <=> AMP + Diphosphate + L-Tyrosyl-tRNA(Tyr) (R02918, EC 6.1.1.1). Catalysed by tyrosyl-tRNA synthetase: UY43_C0001G0439.
L-Alanine => L-Alanyl-tRNA. ATP + L-Alanine + tRNA(Ala) <=> AMP + Diphosphate + L-Alanyl-tRNA (R03038, EC 6.1.1.7). Catalysed by alanyl-tRNA synthetase: alaS (UY43_C0001G1038).
L-Arginine => L-Arginyl-tRNA(Arg). ATP + L-Arginine + tRNA(Arg) <=> AMP + Diphosphate + L-Arginyl-tRNA(Arg) (R03646, EC 6.1.1.19). Catalysed by arginyl-tRNA synthetase: argS (UY43_C0001G0243).
L-Asparaginyl-tRNA(Asn) => L-Aspartyl-tRNA(Asn). L-Asparaginyl-tRNA(Asn) + L-Glutamate + Orthophosphate + ADP <=> L-Aspartyl-tRNA(Asn) + L-Glutamine + ATP + H2O (R04212, EC 6.3.5.6). Catalysed by aspartyl-tRNA(Asn)/glutamyl-tRNA(Gln) amidotransferase subunit A: UY43_C0001G0562; aspartyl-tRNA(Asn)/glutamyl-tRNA(Gln) amidotransferase subunit B: UY43_C0001G0561; aspartyl-tRNA(Asn)/glutamyl-tRNA(Gln) amidotransferase subunit C: UY43_C0001G0563.
L-Cysteine => L-Cysteinyl-tRNA(Cys). ATP + L-Cysteine + tRNA(Cys) <=> AMP + Diphosphate + L-Cysteinyl-tRNA(Cys) (R03650, EC 6.1.1.16). Catalysed by cysteinyl-tRNA synthetase: UY43_C0001G0376.
Glutaminyl-tRNA => L-Glutamyl-tRNA(Gln). Glutaminyl-tRNA + L-Glutamate + Orthophosphate + ADP <=> L-Glutamyl-tRNA(Gln) + L-Glutamine + ATP + H2O (R03905, EC 6.3.5.7). Catalysed by aspartyl-tRNA(Asn)/glutamyl-tRNA(Gln) amidotransferase subunit A: UY43_C0001G0562; aspartyl-tRNA(Asn)/glutamyl-tRNA(Gln) amidotransferase subunit B: UY43_C0001G0561; aspartyl-tRNA(Asn)/glutamyl-tRNA(Gln) amidotransferase subunit C: UY43_C0001G0563.
Glycine => Glycyl-tRNA(Gly). ATP + Glycine + tRNA(Gly) <=> AMP + Diphosphate + Glycyl-tRNA(Gly) (R03654, EC 6.1.1.14). Catalysed by glycyl-tRNA synthetase: UY43_C0001G0642.
L-Histidine => L-Histidyl-tRNA(His). ATP + L-Histidine + tRNA(His) <=> AMP + Diphosphate + L-Histidyl-tRNA(His) (R03655, EC 6.1.1.21). Catalysed by histidyl-tRNA synthetase: UY43_C0001G0391.
L-Isoleucine => L-Isoleucyl-tRNA(Ile). ATP + L-Isoleucine + tRNA(Ile) <=> AMP + Diphosphate + L-Isoleucyl-tRNA(Ile) (R03656, EC 6.1.1.5). Catalysed by isoleucyl-tRNA synthetase: UY43_C0001G0602.
L-Leucine => L-Leucyl-tRNA. ATP + L-Leucine + tRNA(Leu) <=> AMP + Diphosphate + L-Leucyl-tRNA (R03657, EC 6.1.1.4). Catalysed by leucyl-tRNA synthetase: UY43_C0001G0236.
L-Lysine => L-Lysyl-tRNA. ATP + L-Lysine + tRNA(Lys) <=> AMP + Diphosphate + L-Lysyl-tRNA (R03658, EC 6.1.1.6). Catalysed by lysyl-tRNA synthetase, class I: UY43_C0001G0843.
L-Methionine => L-Methionyl-tRNA. ATP + L-Methionine + tRNA(Met) <=> AMP + Diphosphate + L-Methionyl-tRNA (R03659, EC 6.1.1.10). Catalysed by methionyl-tRNA synthetase: UY43_C0001G1082.
L-Methionyl-tRNA + 10-Formyltetrahydrofolate <=> Tetrahydrofolate + N-Formylmethionyl-tRNA (R03940, EC 2.1.2.9). Catalysed by methionyl-tRNA formyltransferase: UY43_C0001G0319.
L-Phenylalanine => L-Phenylalanyl-tRNA(Phe). ATP + L-Phenylalanine + tRNA(Phe) <=> AMP + Diphosphate + L-Phenylalanyl-tRNA(Phe) (R03660, EC 6.1.1.20). Catalysed by phenylalanyl-tRNA synthetase alpha chain: pheS (UY43_C0001G0446); phenylalanyl-tRNA synthetase beta chain: UY43_C0001G0445.
L-Proline => L-Prolyl-tRNA(Pro). ATP + L-Proline + tRNA(Pro) <=> AMP + Diphosphate + L-Prolyl-tRNA(Pro) (R03661, EC 6.1.1.15). Catalysed by prolyl-tRNA synthetase: proS (UY43_C0001G0366).
L-Serine => L-Seryl-tRNA(Ser). ATP + L-Serine + tRNA(Ser) <=> AMP + Diphosphate + L-Seryl-tRNA(Ser) (R03662, EC 6.1.1.11). Catalysed by seryl-tRNA synthetase: UY43_C0001G0849.
L-Threonine => L-Threonyl-tRNA(Thr). ATP + L-Threonine + tRNA(Thr) <=> AMP + Diphosphate + L-Threonyl-tRNA(Thr) (R03663, EC 6.1.1.3). Catalysed by threonyl-tRNA synthetase: UY43_C0001G0450.
L-Tryptophan => L-Tryptophanyl-tRNA(Trp). ATP + L-Tryptophan + tRNA(Trp) <=> AMP + Diphosphate + L-Tryptophanyl-tRNA(Trp) (R03664, EC 6.1.1.2). Catalysed by tryptophanyl-tRNA synthetase: UY43_C0001G0127.
L-Valine => L-Valyl-tRNA(Val). ATP + L-Valine + tRNA(Val) <=> AMP + Diphosphate + L-Valyl-tRNA(Val) (R03665, EC 6.1.1.9). Catalysed by valyl-tRNA synthetase: valS (UY43_C0001G1115).
L-Aspartate => L-Aspartyl-tRNA(Asp). tRNA(Asp) + L-Aspartate + ATP <=> L-Aspartyl-tRNA(Asp) + Diphosphate + AMP (R05577, EC 6.1.1.12). Catalysed by aspartyl-tRNA synthetase: aspS (UY43_C0001G0901).
L-Glutamate => L-Glutamyl-tRNA(Glu). tRNA(Glu) + L-Glutamate + ATP <=> L-Glutamyl-tRNA(Glu) + Diphosphate + AMP (R05578, EC 6.1.1.17). Catalysed by glutamyl-tRNA synthetase: UY43_C0001G0898.
L-Serine => L-Seryl-tRNA(Sec). ATP + L-Serine + tRNA(Sec) <=> AMP + Diphosphate + L-Seryl-tRNA(Sec) (R08218, EC 6.1.1.11). Catalysed by seryl-tRNA synthetase: UY43_C0001G0849.

Other genes on the map
UY43_C0001G0211: tRNA-Ala [K14218]
UY43_C0001G0503: tRNA-Arg [K14219]
UY43_C0001G0016: tRNA-Arg [K14219]
UY43_C0001G0018: tRNA-Arg [K14219]
UY43_C0001G0254: tRNA-Arg [K14219]
UY43_C0001G0489: tRNA-Arg [K14219]
UY43_C0001G0024: tRNA-Asn [K14220]
UY43_C0001G0570: tRNA-Gly [K14225]
UY43_C0001G0470: tRNA-Gly [K14225]
UY43_C0001G0197: tRNA-Ile [K14227]
UY43_C0001G0123: tRNA-Met [K14230]
UY43_C0001G0014: tRNA-Ser [K14233]
UY43_C0001G0017: tRNA-Ser [K14233]
UY43_C0001G0020: tRNA-Ser [K14233]
UY43_C0001G0314: tRNA-Thr [K14234]
UY43_C0001G0452: tRNA-Val [K14237]
